Dimethylallyl diphosphate biosynthesis in Flavobacterium silvisoli

Class: Isoprenoid biosynthesis. Proteins placed by automatic annotation (unreviewed entries).

Other members. Genes: EZL74_07550 (A0A4Q9YZ47)
